MapMan bin: Coenzyme metabolism > tetrapyrrol biosynthesis > 5-aminolevulinic acid formation > glutamyl-tRNA reductase regulation > regulatory factor (GluTRBP)
Species: Phyllostachys edulis
Database: MapMan bin assignment (PLAZA 5.0)
Identifier: 7.12.1.3.2
Parent bin: Coenzyme metabolism > tetrapyrrol biosynthesis > 5-aminolevulinic acid formation > glutamyl-tRNA reductase regulation

Genes assigned to this bin (2):
- PH02Gene38710
- PH02Gene26686
